A KEGG organism pathway
Organism: Singulisphaera acidiphila (Prokaryotes > Bacteria > Planctomycetota > Singulisphaera)
Genes are placed on KEGG's reference pathway by orthology. The organism may not use every step.

Reaction sequence 1 (genes listed for only part of it):
Step 1: Phosphatidate => CDP-diacylglycerol. CTP + Phosphatidate <=> Diphosphate + CDP-diacylglycerol (R01799, EC 2.7.7.41). Catalysed by phosphatidate cytidylyltransferase: Sinac_6806, Sinac_7154.
Step 2: CDP-diacylglycerol => Phosphatidylserine. Reaction R01800. No gene is listed for this step.
Step 3: Phosphatidylserine => Phosphatidylethanolamine. Phosphatidylserine <=> Phosphatidylethanolamine + CO2 (R02055, EC 4.1.1.65). Catalysed by phosphatidylserine decarboxylase: Sinac_4119.

Further reactions:
* sn-Glycero-3-phosphocholine => sn-Glycerol 3-phosphate + Choline. sn-Glycero-3-phosphocholine + H2O <=> Choline + sn-Glycerol 3-phosphate (R01030, EC 3.1.4.46). Catalysed by glycerophosphoryl diester phosphodiesterase: Sinac_4751, Sinac_5378, Sinac_0275.
* sn-Glycerol 3-phosphate <=> Glycerone phosphate. sn-Glycerol 3-phosphate + NAD+ <=> Glycerone phosphate + NADH + H+ (R00842, EC 1.1.1.94). Catalysed by glycerol-3-phosphate dehydrogenase (NAD(P)+): Sinac_2703.
* 1-Acyl-sn-glycerol 3-phosphate => Phosphatidate. Phosphatidate + CoA <=> 1-Acyl-sn-glycerol 3-phosphate + Acyl-CoA (R02241, EC 2.3.1.51). Catalysed by 1-acyl-sn-glycerol-3-phosphate acyltransferase: Sinac_2231, Sinac_2250, Sinac_7153.
* Glycerone phosphate => sn-Glycerol 1-phosphate. sn-Glycerol 1-phosphate + NAD+ <=> Glycerone phosphate + NADH + H+ (R05679, EC 1.1.1.261). Catalysed by glycerol-1-phosphate dehydrogenase [NAD(P)+]: Sinac_1074.
* Glycerone phosphate => sn-Glycerol 1-phosphate. sn-Glycerol 1-phosphate + NADP+ <=> Glycerone phosphate + NADPH + H+ (R05680, EC 1.1.1.261). Catalysed by glycerol-1-phosphate dehydrogenase [NAD(P)+]: Sinac_1074.
* sn-Glycerol 3-phosphate <=> Glycerone phosphate. sn-Glycerol 3-phosphate + NADP+ <=> Glycerone phosphate + NADPH + H+ (R00844, EC 1.1.1.94). Catalysed by glycerol-3-phosphate dehydrogenase (NAD(P)+): Sinac_2703.
* sn-Glycerol 3-phosphate <=> Glycerone phosphate. sn-Glycerol 3-phosphate + FAD <=> Glycerone phosphate + FADH2 (R00848, EC 1.1.5.3). Catalysed by glycerol-3-phosphate dehydrogenase: Sinac_1072.
* Ethanolamine phosphate => N-Methylethanolamine phosphate. S-Adenosyl-L-methionine + Ethanolamine phosphate <=> S-Adenosyl-L-homocysteine + N-Methylethanolamine phosphate (R02037, EC 2.1.1.103). Catalysed by phosphoethanolamine N-methyltransferase: Sinac_7015.
* N-Methylethanolamine phosphate => Phosphodimethylethanolamine. S-Adenosyl-L-methionine + N-Methylethanolamine phosphate <=> S-Adenosyl-L-homocysteine + Phosphodimethylethanolamine (R06868, EC 2.1.1.103). Catalysed by phosphoethanolamine N-methyltransferase: Sinac_7015.
* Phosphodimethylethanolamine => Choline phosphate. S-Adenosyl-L-methionine + Phosphodimethylethanolamine <=> S-Adenosyl-L-homocysteine + Choline phosphate (R06869, EC 2.1.1.103). Catalysed by phosphoethanolamine N-methyltransferase: Sinac_7015.
* Ethanolamine <=> Acetaldehyde. Ethanolamine <=> Acetaldehyde + Ammonia (R00749, EC 4.3.1.7). Catalysed by ethanolamine ammonia-lyase large subunit: Sinac_5210; ethanolamine ammonia-lyase small subunit: Sinac_5208.
* sn-Glycero-3-phosphoethanolamine => Ethanolamine + sn-Glycerol 3-phosphate. sn-Glycero-3-phosphoethanolamine + H2O <=> Ethanolamine + sn-Glycerol 3-phosphate (R01470, EC 3.1.4.46). Catalysed by glycerophosphoryl diester phosphodiesterase: Sinac_4751, Sinac_5378, Sinac_0275.
* 2-Acyl-sn-glycero-3-phosphoethanolamine => Phosphatidylethanolamine. Acyl-[acyl-carrier protein] + 2-Acyl-sn-glycero-3-phosphoethanolamine <=> Acyl-carrier protein + Phosphatidylethanolamine (R04864, EC 2.3.1.40). Catalysed by acyl-[acyl-carrier-protein]-phospholipid O-acyltransferase / long-chain-fatty-acid--[acyl-carrier-protein] ligase: Sinac_5426, Sinac_7135.
* CDP-diacylglycerol => Phosphatidylglycerophosphate. CDP-diacylglycerol + sn-Glycerol 3-phosphate <=> CMP + Phosphatidylglycerophosphate (R01801, EC 2.7.8.5). Catalysed by CDP-diacylglycerol---glycerol-3-phosphate 3-phosphatidyltransferase: Sinac_5926.
* Phosphatidylglycerol => Cardiolipin. 2 Phosphatidylglycerol <=> Cardiolipin + Glycerol (R07390, EC 2.7.8.-). Catalysed by cardiolipin synthase A/B: Sinac_3951, Sinac_5051.
* CDP-diacylglycerol => Phosphatidylcholine. CDP-diacylglycerol + Choline <=> CMP + Phosphatidylcholine (R05794, EC 2.7.8.24). Catalysed by phosphatidylcholine synthase: Sinac_5705.

The pathway described above: Glycerophospholipid metabolism - Singulisphaera acidiphila
KEGG pathway saci00564
Class: Metabolism > Lipid metabolism
